# Stap2
Organism: Rattus norvegicus (translated from human by orthology)
Identifier: Q5BK28

Regulation collected from pathway and interaction resources:
1. Phosphorylation at Tyr250 by A6KM34 [HPRD, PhosphoSite, RLIMS-P, SIGNOR, Sparser, dbPTM, phosphoELM; PMID 19393627, 29914167, 12540842]; Jak2 [HPRD, KEA, PhosphoSite, SIGNOR, phosphoELM; PMID 12540842]; Src [HPRD, PhosphoSite, phosphoELM; PMID 12540842]